# Retinol metabolism - Latimeria chalumnae (coelacanth)
KEGG pathway lcm00830
Organism: Latimeria chalumnae (coelacanth) (Eukaryotes > Animals > Fishes > Coelacanthiformes)
Genes are placed on KEGG's reference pathway by orthology. The organism may not use every step.
Class: Metabolism > Metabolism of cofactors and vitamins

Reactions:
  beta-Carotene => Retinal. beta-Carotene + Oxygen <=> 2 Retinal (R00032, EC 1.13.11.63). Catalysed by beta-carotene 15,15'-dioxygenase: BCO1 (102362963).
  Retinal => Retinoate. Retinal + NAD+ + H2O <=> Retinoate + NADH + H+ (R02123, EC 1.2.1.36). Catalysed by retinal dehydrogenase: ALDH1A1 (102347553), ALDH1A2 (102352592), ALDH1A3 (102366661).
  Retinoate => all-trans-Retinoyl-beta-glucuronide. Retinoate + UDP-glucuronate <=> all-trans-Retinoyl-beta-glucuronide + UDP (R02902, EC 2.4.1.17). Catalysed by glucuronosyltransferase: 102346260, 102355099, 102355362, UGT1A1 (102359498).
  Retinoate => all-trans-18-Hydroxyretinoic acid. Retinoate + [Reduced NADPH---hemoprotein reductase] + Oxygen <=> all-trans-18-Hydroxyretinoic acid + [Oxidized NADPH---hemoprotein reductase] + H2O (R08390, EC 1.14.14.1, 1.14.14.-). Catalysed by cytochrome P450 family 3 subfamily A: 102365730; cytochrome P450 family 26 subfamily A: CYP26A1 (102365386); cytochrome P450 family 26 subfamily B: CYP26B1 (102357972); cytochrome P450 family 26 subfamily C: 102365117.
  Retinoate => all-trans-5,6-Epoxyretinoic acid. Retinoate + NADPH + H+ + Oxygen <=> all-trans-5,6-Epoxyretinoic acid + NADP+ + H2O (R08391, EC 1.14.14.1). Catalysed by cytochrome P450 family 3 subfamily A: 102365730.
  Retinoate => all-trans-4-Hydroxyretinoic acid. Retinoate + [Reduced NADPH---hemoprotein reductase] + Oxygen <=> all-trans-4-Hydroxyretinoic acid + [Oxidized NADPH---hemoprotein reductase] + H2O (R08392, EC 1.14.14.1, 1.14.14.-). Catalysed by cytochrome P450 family 3 subfamily A: 102365730; cytochrome P450 family 26 subfamily A: CYP26A1; cytochrome P450 family 26 subfamily B: CYP26B1; cytochrome P450 family 26 subfamily C: 102365117.
  Retinal => Retinoate. Retinal + Oxygen + H2O <=> Retinoate + Hydrogen peroxide (R02125, EC 1.2.3.1). Catalysed by aldehyde oxidase: AOX1 (102354789), 102358967.
  11-cis-Retinal <=> 11-cis-Retinol. 11-cis-Retinol + NAD+ <=> 11-cis-Retinal + NADH + H+ (R03048, EC 1.1.1.315, 1.1.1.-). Catalysed by 11-cis-retinol dehydrogenase / 3alpha-hydroxysteroid dehydrogenase: RDH5 (102365116); retinol dehydrogenase 10: RDH10A (102360246).
  11-cis-Retinol => 11-cis-Retinyl palmitate. Palmitoyl-CoA + 11-cis-Retinol <=> CoA + 11-cis-Retinyl palmitate (R08381, EC 2.3.1.76). Catalysed by diacylglycerol O-acyltransferase 1: DGAT1 (102349959), 102358735.
  11-cis-Retinol => 11-cis-Retinyl palmitate. Palmitoylphosphatidylcholine + 11-cis-Retinol <=> 11-cis-Retinyl palmitate + 2-Acyl-sn-glycero-3-phosphocholine (R08389, EC 2.3.1.135). Catalysed by phosphatidylcholine-retinol O-acyltransferase: LRATB.1 (102361576).
  11-cis-Retinal <=> 11-cis-Retinol. 11-cis-Retinol + NADP+ <=> 11-cis-Retinal + NADPH + H+ (R08380, EC 1.1.1.-). Catalysed by retinol dehydrogenase 10: RDH10A.
  9-cis-Retinol <=> 9-cis-Retinal. 9-cis-Retinol + NAD+ <=> 9-cis-Retinal + NADH + H+ (R08382, EC 1.1.1.315). Catalysed by 11-cis-retinol dehydrogenase / 3alpha-hydroxysteroid dehydrogenase: RDH5.
  9-cis-Retinal => 9-cis-Retinoic acid. 9-cis-Retinal + Oxygen + H2O <=> 9-cis-Retinoic acid + Hydrogen peroxide (R08384, EC 1.2.3.1). Catalysed by aldehyde oxidase: AOX1, 102358967.
  9-cis-Retinal => 9-cis-Retinoic acid. 9-cis-Retinal + NAD+ + H2O <=> 9-cis-Retinoic acid + NADH + H+ (R08385, EC 1.2.1.36). Catalysed by retinal dehydrogenase: ALDH1A1, ALDH1A2, ALDH1A3.
  9-cis-Retinol <=> 9-cis-Retinal. 9-cis-Retinol + NADP+ <=> 9-cis-Retinal + NADPH + H+ (R08383, EC 1.1.1.-). Catalysed by dehydrogenase/reductase SDR family member 4: 102361264.
  Retinol <=> Retinal. Retinol + NAD+ <=> Retinal + NADH + H+ (R02124, EC 1.1.1.1, 1.1.1.105). Catalysed by S-(hydroxymethyl)glutathione dehydrogenase / alcohol dehydrogenase: 102353592, 102353852, 102354116; dehydrogenase/reductase SDR family member 7C: DHRS7CB (102363963).
  Retinol => Retinyl ester. Acyl-CoA + Retinol <=> CoA + Retinyl ester (R02366, EC 2.3.1.76). Catalysed by diacylglycerol O-acyltransferase 1: DGAT1, 102358735.
  Retinyl ester => Retinol. Retinyl palmitate + H2O <=> Retinol + Hexadecanoic acid (R02368, EC 3.1.1.-). Catalysed by patatin-like phospholipase domain-containing protein 4: PNPLA4 (102352799).
  Retinol <=> Retinyl palmitate. Palmitoyl-CoA + Retinol <=> CoA + Retinyl palmitate (R02367, EC 2.3.1.76). Catalysed by diacylglycerol O-acyltransferase 1: DGAT1, 102358735.
  Retinol => all-trans-13,14-Dihydroretinol. all-trans-13,14-Dihydroretinol + Acceptor <=> Retinol + Reduced acceptor (R07163, EC 1.3.99.23). Catalysed by all-trans-retinol 13,14-reductase: 102345865, SI:CH1073-13H15.3 (102360472).
  Retinol <=> Retinal. Retinol + NADP+ <=> Retinal + NADPH + H+ (R08379, EC 1.1.1.300, 1.1.1.-). Catalysed by short-chain dehydrogenase/reductase 3: DHRS3B (102361459); dehydrogenase/reductase SDR family member 4: 102361264; retinol dehydrogenase 10: RDH10A; retinol dehydrogenase 13: RDH13 (102347732).
  Retinol => Retinyl ester. Phosphatidylcholine + Retinol <=> 2-Acyl-sn-glycero-3-phosphocholine + Retinyl ester (R08387, EC 2.3.1.135). Catalysed by phosphatidylcholine-retinol O-acyltransferase: LRATB.1.
  Retinyl ester => 11-cis-Retinol. Retinyl ester + H2O <=> 11-cis-Retinol + Fatty acid (R08388, EC 3.1.1.64). Catalysed by retinoid isomerohydrolase / lutein isomerase: RPE65 (102364001).
  Retinol => all-trans-3,4-Didehydroretinol. Retinol + 2 Reduced adrenal ferredoxin + 2 H+ + Oxygen <=> all-trans-3,4-Didehydroretinol + 2 Oxidized adrenal ferredoxin + 2 H2O (R11952, EC 1.14.19.53). Catalysed by all-trans-retinol 3,4-desaturase: CYP27C1 (102367688).
